Organism: Rattus norvegicus (translated from human by orthology)
Evidence: text mining, prediction, high-throughput screens or automatic expansion of pathway diagrams; not curated as such by hand

Text-mined or predicted regulation:
1. Transcription factors without a cited paper, each regulates transcription of [this gene product]: A0A8I5ZMQ8, Hnf4a, Tal1, Tfap2c [PAZAR, DoRothEA confidence D]; A6JL60, Myc [ENCODE-proximal]; E2f4 [ARACNe-GTEx, PAZAR, DoRothEA confidence D]; Lyl1 [ReMap, DoRothEA confidence D]

Target: Rbm28
Identifier: D4A5K7